ammonia assimilation cycle I

Organism: Amaranthus hypochondriacus
Source: AhypochondriacusCyc enzyme list, placed on PMN pathways by enzyme name (computationally predicted pathway/genome database)

Reaction steps:
[L-glutamine biosynthesis I]
1. ammonium + L-glutamate + ATP => H+ + L-glutamine + ADP + phosphate (EC 6.3.1.2; GLUTAMINESYN-RXN)
   enzyme: glutamine synthetase, encoded by AH001035, AH021883, AH015859, AH019563, AH019829, AH019564
[L-glutamate biosynthesis IV]
2. L-glutamine + 2-oxoglutarate + NADH + H+ => 2 L-glutamate + NAD+ (EC 1.4.1.14; GLUTAMATE-SYNTHASE-NADH-RXN)
   enzyme: glutamate synthase, encoded by AH012007

Genes (7): AH001035, AH021883, AH015859, AH019563, AH019829, AH019564, AH012007

Identifier: PWY-6963
Synonyms: GS/GOGAT pathway
Pathway class: Ammonia Assimilation
Part of: superpathway of ammonia assimilation (plants)
Sub-pathways: L-glutamine biosynthesis I; L-glutamate biosynthesis IV
Evidence in the reference record: computational

Summary (from the reference record of this pathway):
The primary nitrogen assimilation routes in photosynthetic eukaryotes and prokaryotes are nitrogen fixation, nitrate assimilation, and ammonia assimilation. Ammonia is liberated by photorespiration, protein and amino acid metabolism, and the breakdown of nitrogen transport compounds. The rate of ammonia generation during photorespiration is about 10 times the rate of nitrate assimilation. The ammonia released from photorespiration is immediately re-assimilated via the ammonia assimilation cycle. The net result of this cycle is the conversion of one molecule of ammonia to one molecule of glutamate at the expense of one ATP molecule. The pathway includes two steps catalyzed by glutamine synthetase (GS) and glutamate synthase (also known as glutamine oxoglutarate aminotansferase or GOGAT), and thus is often referred to as the GS/GOGAT pathway. Two types of GOGAT are known in photosynthetic organisms - NADH-dependent, and ferredoxin-dependent. NADH-GOGAT is found in the nucleus of vascular plants, fungi, and diatoms. The ferredoxin-dependent enzyme is only found in Cyanobacteria and photosynthetic eukaryotes (see ammonia assimilation cycle II). An NADPH-dependent version of GOGAT is found in non-photosynthetic bacteria and archaea (see ammonia assimilation cycle III).
